Folate biosynthesis - Nicrophorus vespilloides (burying beetle)
KEGG pathway nvl00790
Organism: Nicrophorus vespilloides (burying beetle) (Eukaryotes > Animals > Insects > Coleoptera)
The steps and any description are KEGG's general ones. This genome's genes are matched to them by orthology.
Class: Metabolism > Metabolism of cofactors and vitamins

## Tetrahydrobiopterin biosynthesis, GTP => BH4 (module M00842, complete in this genome)
1) GTP => Formamidopyrimidine nucleoside triphosphate. GTP + H2O <=> Formamidopyrimidine nucleoside triphosphate (R00428, EC 3.5.4.16). Catalysed by GTP cyclohydrolase IA: Pu (108557979).
2) Formamidopyrimidine nucleoside triphosphate => 2,5-Diaminopyrimidine nucleoside triphosphate. Formamidopyrimidine nucleoside triphosphate + H2O <=> 2,5-Diaminopyrimidine nucleoside triphosphate + Formate (R05046, EC 3.5.4.16). Catalysed by GTP cyclohydrolase IA: Pu.
3) 2,5-Diaminopyrimidine nucleoside triphosphate <=> 2,5-Diamino-6-(5'-triphosphoryl-3',4'-trihydroxy-2'-oxopentyl)-amino-4-oxopyrimidine (R05048, EC 3.5.4.16). Catalysed by GTP cyclohydrolase IA: Pu.
4) 2,5-Diamino-6-(5'-triphosphoryl-3',4'-trihydroxy-2'-oxopentyl)-amino-4-oxopyrimidine => 7,8-Dihydroneopterin 3'-triphosphate. 7,8-Dihydroneopterin 3'-triphosphate + H2O <=> 2,5-Diamino-6-(5'-triphosphoryl-3',4'-trihydroxy-2'-oxopentyl)-amino-4-oxopyrimidine (R04639, EC 3.5.4.16). Catalysed by GTP cyclohydrolase IA: Pu.
5) 7,8-Dihydroneopterin 3'-triphosphate => 6-Pyruvoyltetrahydropterin. 7,8-Dihydroneopterin 3'-triphosphate <=> 6-Pyruvoyltetrahydropterin + Triphosphate (R04286, EC 4.2.3.12). Catalysed by 6-pyruvoyltetrahydropterin/6-carboxytetrahydropterin synthase: purple (108564869).
6) 6-Pyruvoyltetrahydropterin => Tetrahydrobiopterin. Tetrahydrobiopterin + 2 NADP+ <=> 6-Pyruvoyltetrahydropterin + 2 NADPH + 2 H+ (R08208, EC 1.1.1.153). Catalysed by sepiapterin reductase: 108564574.

## Molybdenum cofactor biosynthesis, GTP => molybdenum cofactor (module M00880, complete in this genome)
1) GTP => (8S)-3',8-Cyclo-7,8-dihydroguanosine 5'-triphosphate. GTP + S-Adenosyl-L-methionine + Reduced acceptor <=> (8S)-3',8-Cyclo-7,8-dihydroguanosine 5'-triphosphate + 5'-Deoxyadenosine + L-Methionine + Acceptor (R09394, EC 4.1.99.22). Catalysed by GTP 3',8-cyclase / cyclic pyranopterin monophosphate synthase: Mocs1 (108566091).
2) (8S)-3',8-Cyclo-7,8-dihydroguanosine 5'-triphosphate => Precursor Z. (8S)-3',8-Cyclo-7,8-dihydroguanosine 5'-triphosphate + H2O <=> Precursor Z + Diphosphate (R11372, EC 4.6.1.17). Catalysed by GTP 3',8-cyclase / cyclic pyranopterin monophosphate synthase: Mocs1.
3) Precursor Z => Molybdopterin. Precursor Z + 2 Thiocarboxy-[sulfur-carrier protein] <=> Molybdopterin + 2 Sulfur-carrier protein (R09395, EC 2.8.1.12). Catalysed by molybdopterin synthase catalytic subunit: Mocs2B (108564933).
4) Molybdopterin => Adenylated molybdopterin. ATP + Molybdopterin <=> Diphosphate + Adenylated molybdopterin (R09726, EC 2.7.7.75). Catalysed by gephyrin: cin (108568038).
5) Adenylated molybdopterin => Molybdoenzyme molybdenum cofactor. Adenylated molybdopterin + Molybdate <=> Molybdoenzyme molybdenum cofactor + AMP + H2O (R09735, EC 2.10.1.1). Catalysed by gephyrin: cin.

## Tetrahydrofolate biosynthesis, GTP => THF (module M00126, partly present)
1) GTP => Formamidopyrimidine nucleoside triphosphate. Reaction R00428 (Pu), as in step 1 of module M00842.
2) Formamidopyrimidine nucleoside triphosphate => 2,5-Diaminopyrimidine nucleoside triphosphate. Reaction R05046 (Pu), as in step 2 of module M00842.
3) 2,5-Diaminopyrimidine nucleoside triphosphate => 2,5-Diamino-6-(5'-triphosphoryl-3',4'-trihydroxy-2'-oxopentyl)-amino-4-oxopyrimidine. Reaction R05048 (Pu), as in step 3 of module M00842.
4) 2,5-Diamino-6-(5'-triphosphoryl-3',4'-trihydroxy-2'-oxopentyl)-amino-4-oxopyrimidine => 7,8-Dihydroneopterin 3'-triphosphate. Reaction R04639 (Pu), as in step 4 of module M00842.
5) 7,8-Dihydroneopterin 3'-triphosphate => Dihydroneopterin phosphate. Reaction R04638. No gene is listed for this step.
6) Dihydroneopterin phosphate => 7,8-Dihydroneopterin. Reaction R04621. No gene is listed for this step.
- Alternative to steps 5-6: 7,8-Dihydroneopterin 3'-triphosphate => 7,8-Dihydroneopterin. 7,8-Dihydroneopterin 3'-triphosphate + 3 H2O <=> 7,8-Dihydroneopterin + 3 Orthophosphate (R04620, EC 3.1.3.1). Catalysed by alkaline phosphatase: 108559099, 108565566, 108566001.
7) 7,8-Dihydroneopterin => 6-(Hydroxymethyl)-7,8-dihydropterin. Reaction R03504. No gene is listed for this step.
8) 6-(Hydroxymethyl)-7,8-dihydropterin => 6-Hydroxymethyl-7,8-dihydropterin diphosphate. Reaction R03503. No gene is listed for this step.
9) From the product of step 7: 6-(Hydroxymethyl)-7,8-dihydropterin => Dihydropteroate. Reaction R03066. No gene is listed for this step.
10) From the product of step 8: 6-Hydroxymethyl-7,8-dihydropterin diphosphate => Dihydropteroate. Reaction R03067. No gene is listed for this step.
11) Dihydropteroate => Dihydrofolate. ATP + Dihydropteroate + L-Glutamate <=> ADP + Orthophosphate + Dihydrofolate (R02237, EC 6.3.2.17). Catalysed by folylpolyglutamate synthase: 108557890.
12) Dihydrofolate <=> Tetrahydrofolate. Tetrahydrofolate + NAD+ <=> Dihydrofolate + NADH + H+ (R00936, EC 1.5.1.3). Catalysed by dihydrofolate reductase: 108559666. Alternatively: Tetrahydrofolate + NADP+ <=> Dihydrofolate + NADPH + H+ (R00939, EC 1.5.1.3). Catalysed by dihydrofolate reductase: 108559666.

## Further reactions
- 7,8-Dihydroneopterin 3'-triphosphate => 6-Carboxy-5,6,7,8-tetrahydropterin. 7,8-Dihydroneopterin 3'-triphosphate + H2O <=> 6-Carboxy-5,6,7,8-tetrahydropterin + Acetaldehyde + Triphosphate (R09959, EC 4.1.2.50). Catalysed by 6-pyruvoyltetrahydropterin/6-carboxytetrahydropterin synthase: purple.
- Dihydrofolate <=> Folate. Dihydrofolate + NAD+ <=> Folate + NADH + H+ (R02235, EC 1.5.1.3). Catalysed by dihydrofolate reductase: 108559666.
- Folate => Tetrahydrofolate. Tetrahydrofolate + 2 NAD+ <=> Folate + 2 NADH + 2 H+ (R00937, EC 1.5.1.3). Catalysed by dihydrofolate reductase: 108559666.
- Tetrahydrofolate <=> THF-L-glutamate. ATP + Tetrahydrofolate + L-Glutamate <=> ADP + Orthophosphate + THF-L-glutamate (R00942, EC 6.3.2.17). Catalysed by folylpolyglutamate synthase: 108557890.
- Folate => Tetrahydrofolate. Tetrahydrofolate + 2 NADP+ <=> Folate + 2 NADPH + 2 H+ (R00940, EC 1.5.1.3). Catalysed by dihydrofolate reductase: 108559666.
- Dihydrofolate <=> Folate. Dihydrofolate + NADP+ <=> Folate + NADPH + H+ (R02236, EC 1.5.1.3). Catalysed by dihydrofolate reductase: 108559666.
- 6-Pyruvoyltetrahydropterin => 6-Lactoyl-5,6,7,8-tetrahydropterin. 6-Lactoyl-5,6,7,8-tetrahydropterin + NADP+ <=> 6-Pyruvoyltetrahydropterin + NADPH + H+ (R04285, EC 1.1.1.184, 1.1.1.21). Catalysed by aldehyde reductase: 108569056; carbonyl reductase 1: 108565934.
- 6-Lactoyl-5,6,7,8-tetrahydropterin => Tetrahydrobiopterin. Tetrahydrobiopterin + NADP+ <=> 6-Lactoyl-5,6,7,8-tetrahydropterin + NADPH + H+ (R01813, EC 1.1.1.153). Catalysed by sepiapterin reductase: 108564574.
- Tetrahydrobiopterin => 4a-Hydroxytetrahydrobiopterin. L-Phenylalanine + Tetrahydrobiopterin + Oxygen <=> L-Tyrosine + 4a-Hydroxytetrahydrobiopterin (R07211, EC 1.14.16.1). Catalysed by phenylalanine-4-hydroxylase: 108565046.
- 4a-Hydroxytetrahydrobiopterin => Dihydrobiopterin. 4a-Hydroxytetrahydrobiopterin <=> Dihydrobiopterin + H2O (R04734, EC 4.2.1.96). Catalysed by 4a-hydroxytetrahydrobiopterin dehydratase: 108564369.
- Dihydrobiopterin <=> Tetrahydrobiopterin. Dihydrobiopterin + NADH + H+ <=> Tetrahydrobiopterin + NAD+ (R01793, EC 1.5.1.34). Catalysed by dihydropteridine reductase: 108569976.
- Tetrahydrobiopterin => 4a-Hydroxytetrahydrobiopterin. L-Tyrosine + Tetrahydrobiopterin + Oxygen <=> 3,4-Dihydroxy-L-phenylalanine + 4a-Hydroxytetrahydrobiopterin (R07212, EC 1.14.16.2). Catalysed by tyrosine 3-monooxygenase: ple (108569991).
- Tetrahydrobiopterin => 4a-Hydroxytetrahydrobiopterin. L-Tryptophan + Tetrahydrobiopterin + Oxygen <=> 5-Hydroxy-L-tryptophan + 4a-Hydroxytetrahydrobiopterin (R07213, EC 1.14.16.4). Catalysed by tryptophan 5-monooxygenase: 108562706.
- Dihydrobiopterin <=> Tetrahydrobiopterin. Dihydrobiopterin + NADPH + H+ <=> Tetrahydrobiopterin + NADP+ (R01794, EC 1.5.1.34). Catalysed by dihydropteridine reductase: 108569976.
- 7,8-Dihydrobiopterin => Tetrahydrobiopterin. Tetrahydrobiopterin + NADP+ <=> 7,8-Dihydrobiopterin + NADPH + H+ (R11765, EC 1.5.1.3). Catalysed by dihydrofolate reductase: 108559666.
- Sepiapterin => 7,8-Dihydrobiopterin. 7,8-Dihydrobiopterin + NADP+ <=> Sepiapterin + NADPH + H+ (R02975, EC 1.1.1.153, 1.1.1.184). Catalysed by sepiapterin reductase: 108564574; carbonyl reductase 1: 108565934.
- 6-Pyruvoyltetrahydropterin => 6-(1'-Hydroxy-2'-oxopropyl)-tetrahydropterin. 6-(1'-Hydroxy-2'-oxopropyl)-tetrahydropterin + NADP+ <=> 6-Pyruvoyltetrahydropterin + NADPH + H+ (R11763, EC 1.1.1.153). Catalysed by sepiapterin reductase: 108564574.
- 6-(1'-Hydroxy-2'-oxopropyl)-tetrahydropterin => Tetrahydrobiopterin. Tetrahydrobiopterin + NADP+ <=> 6-(1'-Hydroxy-2'-oxopropyl)-tetrahydropterin + NADPH + H+ (R11764, EC 1.1.1.21). Catalysed by aldehyde reductase: 108569056.
- Molybdoenzyme molybdenum cofactor => Thio-molybdenum cofactor. Molybdoenzyme molybdenum cofactor + L-Cysteine + Reduced acceptor + H+ <=> Thio-molybdenum cofactor + L-Alanine + H2O + Acceptor (R11583, EC 2.8.1.9). Catalysed by molybdenum cofactor sulfurtransferase: mal (108569660).
- THF-polyglutamate <=> THF-polyglutamate. ATP + THF-polyglutamate(n) + L-Glutamate <=> ADP + Orthophosphate + THF-polyglutamate(n+1) (R04241, EC 6.3.2.17). Catalysed by folylpolyglutamate synthase: 108557890.
- THF-polyglutamate => Tetrahydrofolate. THF-polyglutamate + (n-1) H2O <=> Tetrahydrofolate + (n-1) L-Glutamate (R04242, EC 3.4.19.9). Catalysed by gamma-glutamyl hydrolase: 108567519, 108567547.

## Modules complete in this genome
- Tetrahydrobiopterin biosynthesis, GTP => BH4 (M00842)
- Molybdenum cofactor biosynthesis, GTP => molybdenum cofactor (M00880)
